Pathway: Sulfur metabolism - Microbacterium wangruii
KEGG pathway mwn00920
Organism: Microbacterium wangruii (Prokaryotes > Bacteria > Actinomycetota > Microbacterium)
Derived from the reference map by orthology, which does not show that the pathway is active here.
Only part of this genome's gene assignments is listed here.
Class: Metabolism > Energy metabolism

Sulfur is an essential element for life and the metabolism of organic sulfur compounds plays an important role in the global sulfur cycle. Sulfur occurs in various oxidation states ranging from +6 in sulfate to -2 in sulfide (H2S). Sulfate reduction can occur in both an energy consuming assimilatory pathway and an energy producing dissimilatory pathway. The assimilatory pathway, which is found in a wide range of organisms, produces reduced sulfur compounds for the biosynthesis of S-containing amino acids and does not lead to direct excretion of sulfide. In the dissimilatory pathway, which is restricted to obligatory anaerobic bacterial and archaeal lineages, sulfate (or sulfur) is the terminal electron acceptor of the respiratory chain producing large quantities of inorganic sulfide. Both pathways start from the activation of sulfate by reaction with ATP to form adenylyl sulfate (APS). In the assimilatory pathway APS is converted to 3'-phosphoadenylyl sulfate (PAPS) and then reduced to sulfite, and sulfite is further reduced to sulfide by the assimilatory sulfite reductase. In the dissimilatory pathway APS is directly reduced to sulfite, and sulfite is further reduced to sulfide by the dissimilatory sulfite reductase. The capacity for oxidation of sulfur is quite widespread among bacteria and archaea, comprising phototrophs and chemolithoautotrophs. The SOX (sulfur-oxidation) system is a well-known sulfur oxidation pathway and is found in both photosynthetic and non-photosynthetic sulfur-oxidizing bacteria. Green sulfur bacteria and purple sulfur bacteria carry out anoxygenic photosynthesis with reduced sulfur compounds such as sulfide and elemental sulfur, as well as thiosulfate (in some species with the SOX system), as the electron donor for photoautotrophic growth. In some chemolithoautotrophic sulfur oxidizers (such as Thiobacillus denitrificans), it has been suggested that dissimilatory sulfur reduction enzymes operate in the reverse direction, forming a sulfur oxidation pathway from sulfite to APS and then to sulfate.

Cysteine biosynthesis, serine => cysteine (module M00021, complete in this genome):
Step 1: L-Serine => O-Acetyl-L-serine. L-Serine + Acetyl-CoA <=> O-Acetyl-L-serine + CoA (R00586, EC 2.3.1.30). Catalysed by serine O-acetyltransferase: cysE (QNO26_10970).
Step 2: O-Acetyl-L-serine + Hydrogen sulfide => L-Cysteine. O-Acetyl-L-serine + Hydrogen sulfide <=> L-Cysteine + Acetate (R00897, EC 2.5.1.47). Catalysed by cysteine synthase: cysK (QNO26_10965).

Further reactions:
- L-Homoserine => O-Succinyl-L-homoserine. Succinyl-CoA + L-Homoserine <=> CoA + O-Succinyl-L-homoserine (R01777, EC 2.3.1.46). Catalysed by homoserine O-acetyltransferase/O-succinyltransferase: QNO26_11205.

Modules complete in this genome:
- Cysteine biosynthesis, serine => cysteine (M00021)
